UMP biosynthesis via salvage pathway in Streptococcus macacae NCTC 11558

Class: Pyrimidine metabolism. Proteins placed by automatic annotation (unreviewed entries).

Sub-pathway: UMP from uracil
Step 1 of 1: uracil phosphoribosyltransferase (EC 2.4.2.9). Genes: upp (STRMA_0190, G5JYC9)
  UMP + diphosphate = 5-phospho-alpha-D-ribose 1-diphosphate + uracil [RHEA:13017]

Sub-pathway: UMP from uridine
Step 1 of 1: uridine/cytidine kinase (EC 2.7.1.48). Genes: udk (STRMA_1044, G5JUQ4)
  uridine + ATP = UMP + ADP + H(+) [RHEA:16825]
  cytidine + ATP = CMP + ADP + H(+) [RHEA:24674]
